Organism: Medicago truncatula
Source: MtruncatulaCyc table of 20230103 (computationally predicted pathway/genome database)

Reactions in order:
1. an acyl-[acyl-carrier protein] + H2O => a fatty acid + a soluble [acyl-carrier protein] + H+ (EC 3.1.2.14)
   enzyme: acyl-[acp] thioesterase, encoded by MtrunA17_Chr2g0306391, MtrunA17_Chr5g0423401, MtrunA17_Chr5g0423421, MtrunA17_Chr5g0423471

Genes (4): MtrunA17_Chr2g0306391, MtrunA17_Chr5g0423401, MtrunA17_Chr5g0423421, MtrunA17_Chr5g0423471

The pathway described above is: acyl-[acyl-carrier protein] thioesterase pathway

Identifier: PWY-5142
Synonyms: acyl-ACP thioesterase pathway; acyl-[acp] thioesterase pathway
Pathway class: Fatty Acid and Lipid Biosynthesis
Linked pathways: a fatty acid -> long-chain fatty acid activation
Evidence in the reference record: computational

Summary (from the reference record of this pathway):
Acyl-ACP thioesterase releases free fatty acids from Acyl-ACPs, synthesized from de novo fatty acid biosynthesis (see fatty acid elongation -- saturated). The reaction terminates fatty acid biosynthesis. In plants, fatty acid biosynthesis occurs in the plastid and thus requires plastid-localized acyl-ACP thioesterases. The main products of acyl-ACP thioesterase are oleate (C18:0) and to a lesser extent palmitate (C16:0) in the vegetative tissues of all plants. The released free fatty acids are re-esterified to coenzyme A in the plastid envelope and exported out of plastid. There are two isoforms of acyl-ACP thioesterase, FatA and FatB. Substrate specificity of these isoforms determines the chain length and level of saturated fatty acids in plants. The highest activity of FatA is with C18:1-ACP. FatA has very low activities towards other acyl-ACPs when compared with C18:1-ACP. FatB has highest activity with C16:0-ACP. It also has significant high activity with C18:1-ACP, followed by C18:0-ACP and C16:1-ACP. Kinetics studies of FatA and FatB indicate that their substrate specificities with different acyl-ACPs came from the Kcat values, rather than from Km. Km values of the two isoforms with different substrates are similar, in the micromolar order. Domain swapping of FatA and FatB indicates the N-terminus of the isoforms determines their substrate specificities[PMID 12061798]. For those plants which predominantly accumulate medium-chain length saturated fatty acids in seeds, they evolved with specialized FatB and/or FatA thioesterases[PMID 11337402]. For example, laurate (12:0) is the predominant seed oil in coconut. Correspondingly, the medium-chain specific acyl-ACP thioesterase activity was detected in coconut seeds.
